MapMan bin: Photosynthesis > CAM/C4 photosynthesis > phosphoenolpyruvate (PEP) carboxylase activity
Species: Chlamydomonas reinhardtii
Database: MapMan bin assignment (PLAZA 5.0)
Identifier: 1.4.1
Parent bin: Photosynthesis > CAM/C4 photosynthesis
Child terms with annotated genes: Photosynthesis > CAM/C4 photosynthesis > phosphoenolpyruvate (PEP) carboxylase activity > PEP carboxylase (3)

Photosynthesis > CAM/C4 photosynthesis > phosphoenolpyruvate (PEP) carboxylase activity > PEP carboxylase (3):
- CHLRE_11g476325v5 (uncharacterized protein)
- CHLRE_03g171950v5 (uncharacterized protein)
- CHLRE_16g673852v5 (uncharacterized protein)
